Organism: Microcella alkalica. Proteins placed by automatic annotation (unreviewed entries).

Sub-pathway: (S)-malate from isocitrate
Step 2 of 2: malate synthase (EC 2.3.3.9). Genes: FHX53_002235 (A0A839EH39)
  glyoxylate + acetyl-CoA + H2O = (S)-malate + CoA + H(+) [RHEA:18181]

Pathway: glyoxylate cycle (carbohydrate metabolism) in Microcella alkalica.
